# Peptidoglycan biosynthesis - Coraliomargarita akajimensis
KEGG pathway caa00550
Organism: Coraliomargarita akajimensis (Prokaryotes > Bacteria > Verrucomicrobiota > Coraliomargarita)
Derived from the reference map by orthology, which does not show that the pathway is active here.
Class: Metabolism > Glycan biosynthesis and metabolism

Reactions
* UDP-N-acetyl-alpha-D-glucosamine => UDP-N-acetyl-3-(1-carboxyvinyl)-D-glucosamine. Phosphoenolpyruvate + UDP-N-acetyl-alpha-D-glucosamine <=> UDP-N-acetyl-3-(1-carboxyvinyl)-D-glucosamine + Orthophosphate (R00660, EC 2.5.1.7). Catalysed by UDP-N-acetylglucosamine 1-carboxyvinyltransferase: Caka_1954.
* UDP-N-acetylmuramate => UDP-N-acetylmuramoyl-L-alanine. ATP + UDP-N-acetylmuramate + L-Alanine <=> ADP + Orthophosphate + UDP-N-acetylmuramoyl-L-alanine (R03193, EC 6.3.2.8). Catalysed by UDP-N-acetylmuramate--alanine ligase: Caka_3073.
* UDP-N-acetylmuramoyl-L-alanine => UDP-N-acetylmuramoyl-L-alanyl-D-glutamate. ATP + UDP-N-acetylmuramoyl-L-alanine + D-Glutamate <=> ADP + Orthophosphate + UDP-N-acetylmuramoyl-L-alanyl-D-glutamate (R02783, EC 6.3.2.9). Catalysed by UDP-N-acetylmuramoylalanine--D-glutamate ligase: Caka_3069.
* UDP-N-acetylmuramoyl-L-alanyl-gamma-D-glutamyl-L-lysine + D-Alanyl-D-alanine => UDPMurNAc(oyl-L-Ala-D-gamma-Glu-L-Lys-D-Ala-D-Ala). ATP + UDP-N-acetylmuramoyl-L-alanyl-gamma-D-glutamyl-L-lysine + D-Alanyl-D-alanine <=> ADP + Orthophosphate + UDPMurNAc(oyl-L-Ala-D-gamma-Glu-L-Lys-D-Ala-D-Ala) (R04573, EC 6.3.2.10). Catalysed by UDP-N-acetylmuramoyl-tripeptide--D-alanyl-D-alanine ligase: Caka_3067.
* UDPMurNAc(oyl-L-Ala-D-gamma-Glu-L-Lys-D-Ala-D-Ala) + di-trans,poly-cis-Undecaprenyl phosphate => MurAc(oyl-L-Ala-D-gamma-Glu-L-Lys-D-Ala-D-Ala)-diphospho-undecaprenol. UDPMurNAc(oyl-L-Ala-D-gamma-Glu-L-Lys-D-Ala-D-Ala) + di-trans,poly-cis-Undecaprenyl phosphate <=> UMP + MurAc(oyl-L-Ala-D-gamma-Glu-L-Lys-D-Ala-D-Ala)-diphospho-undecaprenol (R05629, EC 2.7.8.13). Catalysed by phospho-N-acetylmuramoyl-pentapeptide-transferase: Caka_3068.
* MurAc(oyl-L-Ala-D-gamma-Glu-L-Lys-D-Ala-D-Ala)-diphospho-undecaprenol => Undecaprenyl-diphospho-N-acetylmuramoyl-(N-acetylglucosamine)-L-alanyl-gamma-D-glutamyl-L-lysyl-D-alanyl-D-alanine. MurAc(oyl-L-Ala-D-gamma-Glu-L-Lys-D-Ala-D-Ala)-diphospho-undecaprenol + UDP-N-acetyl-alpha-D-glucosamine <=> Undecaprenyl-diphospho-N-acetylmuramoyl-(N-acetylglucosamine)-L-alanyl-gamma-D-glutamyl-L-lysyl-D-alanyl-D-alanine + UDP (R05662, EC 2.4.1.227). Catalysed by UDP-N-acetylglucosamine--N-acetylmuramyl-(pentapeptide) pyrophosphoryl-undecaprenol N-acetylglucosamine transferase: Caka_3072.
* UDP-N-acetylmuramoyl-L-alanyl-D-glutamate => UDP-N-acetylmuramoyl-L-alanyl-gamma-D-glutamyl-meso-2,6-diaminopimelate. ATP + UDP-N-acetylmuramoyl-L-alanyl-D-glutamate + meso-2,6-Diaminoheptanedioate <=> ADP + Orthophosphate + UDP-N-acetylmuramoyl-L-alanyl-gamma-D-glutamyl-meso-2,6-diaminopimelate (R02788, EC 6.3.2.13). Catalysed by UDP-N-acetylmuramoyl-L-alanyl-D-glutamate--2,6-diaminopimelate ligase: Caka_3066.
* UDP-N-acetylmuramoyl-L-alanyl-gamma-D-glutamyl-meso-2,6-diaminopimelate + D-Alanyl-D-alanine => UDP-N-acetylmuramoyl-L-alanyl-D-glutamyl-6-carboxy-L-lysyl-D-alanyl-D-alanine. ATP + UDP-N-acetylmuramoyl-L-alanyl-gamma-D-glutamyl-meso-2,6-diaminopimelate + D-Alanyl-D-alanine <=> ADP + Orthophosphate + UDP-N-acetylmuramoyl-L-alanyl-D-glutamyl-6-carboxy-L-lysyl-D-alanyl-D-alanine (R04617, EC 6.3.2.10). Catalysed by UDP-N-acetylmuramoyl-tripeptide--D-alanyl-D-alanine ligase: Caka_3067.
* UDP-N-acetylmuramoyl-L-alanyl-D-glutamyl-6-carboxy-L-lysyl-D-alanyl-D-alanine + di-trans,poly-cis-Undecaprenyl phosphate => Undecaprenyl-diphospho-N-acetylmuramoyl-L-alanyl-D-glutamyl-meso-2,6-diaminopimeloyl-D-alanyl-D-alanine. UDP-N-acetylmuramoyl-L-alanyl-D-glutamyl-6-carboxy-L-lysyl-D-alanyl-D-alanine + di-trans,poly-cis-Undecaprenyl phosphate <=> UMP + Undecaprenyl-diphospho-N-acetylmuramoyl-L-alanyl-D-glutamyl-meso-2,6-diaminopimeloyl-D-alanyl-D-alanine (R05630, EC 2.7.8.13). Catalysed by phospho-N-acetylmuramoyl-pentapeptide-transferase: Caka_3068.
* Undecaprenyl-diphospho-N-acetylmuramoyl-L-alanyl-D-glutamyl-meso-2,6-diaminopimeloyl-D-alanyl-D-alanine => Undecaprenyl-diphospho-N-acetylmuramoyl-(N-acetylglucosamine)-L-alanyl-D-glutamyl-meso-2,6-diaminopimeloyl-D-alanyl-D-alanine. Undecaprenyl-diphospho-N-acetylmuramoyl-L-alanyl-D-glutamyl-meso-2,6-diaminopimeloyl-D-alanyl-D-alanine + UDP-N-acetyl-alpha-D-glucosamine <=> Undecaprenyl-diphospho-N-acetylmuramoyl-(N-acetylglucosamine)-L-alanyl-D-glutamyl-meso-2,6-diaminopimeloyl-D-alanyl-D-alanine + UDP (R05032, EC 2.4.1.227). Catalysed by UDP-N-acetylglucosamine--N-acetylmuramyl-(pentapeptide) pyrophosphoryl-undecaprenol N-acetylglucosamine transferase: Caka_3072.
* D-Alanine <=> D-Alanyl-D-alanine. ATP + 2 D-Alanine <=> ADP + Orthophosphate + D-Alanyl-D-alanine (R01150, EC 6.3.2.4). Catalysed by D-alanine-D-alanine ligase: Caka_3074.
* trans,trans-Farnesyl diphosphate => di-trans,poly-cis-Undecaprenyl diphosphate. trans,trans-Farnesyl diphosphate + 8 Isopentenyl diphosphate <=> di-trans,poly-cis-Undecaprenyl diphosphate + 8 Diphosphate (R06447, EC 2.5.1.31). Catalysed by undecaprenyl diphosphate synthase: Caka_3002.
* di-trans,poly-cis-Undecaprenyl diphosphate => di-trans,poly-cis-Undecaprenyl phosphate. di-trans,poly-cis-Undecaprenyl diphosphate + H2O <=> di-trans,poly-cis-Undecaprenyl phosphate + Orthophosphate (R05627, EC 3.6.1.27). Catalysed by undecaprenyl-diphosphatase: Caka_2953.

Other genes on the map
* Caka_3071: cell cycle protein [K03588; EC 2.4.99.28]
* Caka_1731: cell cycle protein [K05837; EC 2.4.99.28]
* Caka_1965: Peptidoglycan glycosyltransferase [K05515; EC 3.4.16.4]
